Organism: Stanieria cyanosphaera PCC 7437. Proteins placed by automatic annotation (unreviewed entries).

Sub-pathway: cob(II)yrinate a,c-diamide from sirohydrochlorin (anaerobic route)
Step 6 of 10: cobalt-precorrin-5B (C(1))-methyltransferase (EC 2.1.1.195). Genes: cbiD (Sta7437_0074, K9XNT0)
  Co-precorrin-5B + S-adenosyl-L-methionine = Co-precorrin-6A + S-adenosyl-L-homocysteine [RHEA:26285]
Step 10 of 10: cobyrinate a,c-diamide synthase (glutamine-hydrolyzing) (EC 6.3.5.11). Genes: cbiA (Sta7437_3428, K9XXU9)
  cob(II)yrinate + 2 L-glutamine + 2 ATP + 2 H2O = cob(II)yrinate a,c diamide + 2 L-glutamate + 2 ADP + 2 phosphate + 2 H(+) [RHEA:26289]

Sub-pathway: adenosylcobalamin from cob(II)yrinate a,c-diamide
Step 5 of 7: adenosylcobinamide-phosphate guanylyltransferase (EC 2.7.7.62); adenosylcobinamide kinase (EC 2.7.1.156). Genes: Sta7437_1864 (K9XS38)
  adenosylcob(III)inamide phosphate + GTP + H(+) = adenosylcob(III)inamide-GDP + diphosphate [RHEA:22712]
  adenosylcob(III)inamide + GTP = adenosylcob(III)inamide phosphate + GDP + H(+) [RHEA:15765]
  adenosylcob(III)inamide + ATP = adenosylcob(III)inamide phosphate + ADP + H(+) [RHEA:15769]
Step 7 of 7: adenosylcobinamide-GDP ribazoletransferase (EC 2.7.8.26). Genes: cobS (Sta7437_2354, K9XTG7)
  alpha-ribazole 5'-phosphate + adenosylcob(III)inamide-GDP = adenosylcob(III)alamin 5'-phosphate + GMP + H(+) [RHEA:23560]
  alpha-ribazole + adenosylcob(III)inamide-GDP = adenosylcob(III)alamin + GMP + H(+) [RHEA:16049]

Not placed at a step:
Member: threonine-phosphate decarboxylase (EC 4.1.1.81). Genes: Sta7437_3677 (K9XXC6)
  O-phospho-L-threonine + H(+) = (R)-1-aminopropan-2-yl phosphate + CO2 [RHEA:11492]
Other members. Genes: Sta7437_0900 (K9XPE3), Sta7437_0075 (K9XPU6), Sta7437_1063 (K9XQ52), Sta7437_1248 (K9XQM0), Sta7437_1247 (K9XT18), Sta7437_1525 (K9XTW1), Sta7437_2310 (K9XW06), Sta7437_3265 (K9XYL4), cobD (Sta7437_4384, K9XZA2), cobQ (Sta7437_3979, K9XZB2)

Pathway: adenosylcobalamin biosynthesis (cofactor biosynthesis) in Stanieria cyanosphaera PCC 7437.
